Lysine biosynthesis in Natrononativus amylolyticus CGA73

Genome GCF_024362525.1 (Euryarchaeota); 10 of 12 orthologous groups present.

- MetL1, Aspartate kinase (COG0527; EC 2.7.2.4): NMQ11_RS00205 (WP_255169372.1, 392 aa)
  L-aspartate + ATP = 4-phospho-L-aspartate + ADP
- Asd, Aspartate-semialdehyde dehydrogenase (COG0136; EC 1.2.1.11): NMQ11_RS03250 (WP_255169960.1, 346 aa)
  L-aspartate 4-semialdehyde + phosphate + NADP(+) = 4-phospho-L-aspartate + NADPH + H(+)
- DapA, 4-hydroxy-tetrahydrodipicolinate synthase (COG0329; EC 4.3.3.7): NMQ11_RS04985 (WP_255170303.1, 309 aa), NMQ11_RS13145 (WP_255168888.1, 289 aa), NMQ11_RS16490 (WP_255171446.1, 313 aa), NMQ11_RS18260 (WP_255171124.1, 297 aa)
  L-aspartate 4-semialdehyde + pyruvate = (2S,4S)-4-hydroxy-2,3,4,5-tetrahydrodipicolinate + H2O + H(+)
- DapB, 4-hydroxy-tetrahydrodipicolinate reductase (COG0289; EC 1.17.1.8): NMQ11_RS04990 (WP_255170304.1, 254 aa)
  (1) (S)-2,3,4,5-tetrahydrodipicolinate + NAD(+) + H2O = (2S,4S)-4-hydroxy-2,3,4,5-tetrahydrodipicolinate + NADH + H(+). (2) (S)-2,3,4,5-tetrahydrodipicolinate + NADP(+) + H2O = (2S,4S)-4-hydroxy-2,3,4,5-tetrahydrodipicolinate + NADPH + H(+)
- DapD, Tetrahydrodipicolinate N-succinyltransferase (COG2171; EC 2.3.1.117): NMQ11_RS04995 (WP_255170305.1, 275 aa)
  (S)-2,3,4,5-tetrahydrodipicolinate + succinyl-CoA + H2O = (S)-2-succinylamino-6-oxoheptanedioate + CoA
- AbgB, N-acetyldiaminopimelate deacetylase (COG1473; EC 3.5.1.47): NMQ11_RS04910 (WP_255170288.1, 422 aa), NMQ11_RS11785 (WP_255168374.1, 426 aa), NMQ11_RS11815 (WP_255168385.1, 450 aa), NMQ11_RS15750 (WP_255171305.1, 430 aa), NMQ11_RS18070 (WP_255171091.1, 475 aa)
  N-acetyl-(2S,6S)-2,6-diaminopimelate + H2O = (2S,6S)-2,6-diaminopimelate + acetate
- DapF, Diaminopimelate epimerase (COG0253; EC 5.1.1.7): NMQ11_RS05005 (WP_255170307.1, 280 aa)
  (2S,6S)-2,6-diaminopimelate = meso-2,6-diaminopimelate
- LysA, Diaminopimelate decarboxylase (COG0019; EC 4.1.1.20): NMQ11_RS05000 (WP_255170306.1, 461 aa), NMQ11_RS13280 (WP_255168932.1, 436 aa)
  meso-2,6-diaminopimelate + H(+) = L-lysine + CO2
- LysX, LysW-2-aminoadipate ligase (COG0189; EC 6.3.2.43): NMQ11_RS01380 (WP_255169597.1, 452 aa), NMQ11_RS13510 (WP_255168974.1, 292 aa), NMQ11_RS14655 (WP_255169190.1, 294 aa), NMQ11_RS17805 (WP_255171043.1, 435 aa)
  [amino-group carrier protein]-C-terminal-L-glutamate + L-2-aminoadipate + ATP = [amino-group carrier protein]-C-terminal-N-(1,4-dicarboxybutan-1-yl)-L-glutamine + ADP + phosphate + H(+)
- Saccharopine reductase, EC 1.5.1.10 (COG1748): NMQ11_RS05895 (WP_255170483.1, 361 aa)
Not found in this genome: ARO8 (COG1167), Lys2b (COG3320)
